Mild drought

Organism: Olea europaea var. sylvestris
Source: Plant Reactome R-OES-9928970

Inferred computationally, by protein orthology, from the curated rice pathway; names of forms and residue numbers follow that pathway's proteins.

Parent pathway: Flowering under drought stress
Sub-pathways:
- Drought escape (DE) via ABA-dependent pathway
- Drought escape (DE) via ABA-independent pathway

Members (sub-pathways included) (18): OE9A016697, OE9A023376, OE9A026338, OE9A035752, OE9A035858, OE9A052221, OE9A055923, OE9A058894, OE9A061114, OE9A075379, OE9A077695, OE9A082516, OE9A082810, OE9A092077, OE9A093613, OE9A099504, OE9A110620, OE9A121592